One subsystem of AGORA2 Haemophilus influenzae 477, a genome-scale metabolic model of Haemophilus influenzae 477, version 2.01: 110 reactions and 6 genes.
Reactions are grouped by the subsystem they have in other AGORA2 strains.

1. 10-methyl-trans-undec-2-enoyl-ACPNAD+ oxidoreductase (A-specific), EC 1.3.1.9
   10-methyl-trans-undec-2-enoyl-ACP + H+ + NADH → 10-methyl-undecanoyl-ACP + NAD+  (cytoplasm)
   Genes: Haemophilus_influenzae_477__.RAST.CDS.6

2. 10-methyl-undecanoyl-ACPmalonyl-[acyl-carrier-protein] C-acyltransferase (decarboxylating), EC 2.3.1.41
   10-methyl-undecanoyl-ACP + H+ + Malonyl-[acyl-carrier protein] → 12-methyl-3-oxo-tridecanoyl-ACP + acyl carrier protein + CO2  (cytoplasm)
   Genes: unknown gene and Haemophilus_influenzae_477__.RAST.CDS.1177

3. 12-methyl-3-oxo-tridecanoyl-ACPNADP+ oxidoreductase, EC 1.1.1.100
   12-methyl-3-oxo-tridecanoyl-ACP + H+ + NADPH ⇌ 12-methyl-3-hydroxy-tridecanoyl-ACP + NADP+  (cytoplasm)
   Genes: Haemophilus_influenzae_477__.RAST.CDS.1175

4. Fatty-acyl-ACP synthase (n-C14:0ACP), reversed
   acyl carrier protein + CO2 + H2O + Myristoyl-ACP (n-C14:0ACP) + 2 NADP+ → Dodecanoyl-ACP (n-C12:0ACP) + 3 H+ + Malonyl-[acyl-carrier protein] + 2 NADPH  (cytoplasm)

5. 3-oxoacyl-[acyl-carrier-protein] synthase (n-C14:0), EC 2.3.1.41
   Dodecanoyl-ACP (n-C12:0ACP) + H+ + Malonyl-[acyl-carrier protein] → 3-Oxotetradecanoyl-[acyl-carrier protein] + acyl carrier protein + CO2  (cytoplasm)
   Genes: (unknown gene and Haemophilus_influenzae_477__.RAST.CDS.1177) or Haemophilus_influenzae_477__.RAST.CDS.122

6. 3-oxoacyl-[acyl-carrier-protein] reductase (n-C14:0), EC 1.1.1.100
   3-Oxotetradecanoyl-[acyl-carrier protein] + H+ + NADPH ⇌ (R)-3-Hydroxytetradecanoyl-[acyl-carrier protein] + NADP+  (cytoplasm)
   Genes: Haemophilus_influenzae_477__.RAST.CDS.1175

7. 3-hydroxyacyl-[acyl-carrier-protein] dehydratase (n-C14:0), EC 4.2.1.59
   (R)-3-Hydroxytetradecanoyl-[acyl-carrier protein] → H2O + trans-Tetradec-2-enoyl-[acyl-carrier protein]  (cytoplasm)

8. enoyl-[acyl-carrier-protein] reductase (NADH) (n-C14:0), EC 1.3.1.9
   H+ + NADH + trans-Tetradec-2-enoyl-[acyl-carrier protein] → Myristoyl-ACP (n-C14:0ACP) + NAD+  (cytoplasm)
   Genes: Haemophilus_influenzae_477__.RAST.CDS.6

9. 3-oxoacyl-[acyl-carrier-protein] synthase (n-C16:0), EC 2.3.1.41
   H+ + Malonyl-[acyl-carrier protein] + Myristoyl-ACP (n-C14:0ACP) → 3-Oxohexadecanoyl-[acyl-carrier protein] + acyl carrier protein + CO2  (cytoplasm)
   Genes: (unknown gene and Haemophilus_influenzae_477__.RAST.CDS.1177) or Haemophilus_influenzae_477__.RAST.CDS.122

10. 3-oxoacyl-[acyl-carrier-protein] reductase (n-C16:0), EC 1.1.1.100
   3-Oxohexadecanoyl-[acyl-carrier protein] + H+ + NADPH ⇌ R-3-hydroxypalmitoyl-[acyl-carrier protein] + NADP+  (cytoplasm)
   Genes: Haemophilus_influenzae_477__.RAST.CDS.1175

11. 3-hydroxyacyl-[acyl-carrier-protein] dehydratase (n-C16:0), EC 4.2.1.59
   R-3-hydroxypalmitoyl-[acyl-carrier protein] → H2O + trans-Hexadec-2-enoyl-[acyl-carrier protein]  (cytoplasm)

12. enoyl-[acyl-carrier-protein] reductase (NADH) (n-C16:0), EC 1.3.1.9
   H+ + NADH + trans-Hexadec-2-enoyl-[acyl-carrier protein] → NAD+ + Palmitoyl-ACP (n-C16:0ACP)  (cytoplasm)
   Genes: Haemophilus_influenzae_477__.RAST.CDS.6

13. 3-oxoacyl-[acyl-carrier-protein] synthase (n-C18:0), EC 2.3.1.41
   H+ + Malonyl-[acyl-carrier protein] + Palmitoyl-ACP (n-C16:0ACP) → 3-Oxooctadecanoyl-[acyl-carrier protein] + acyl carrier protein + CO2  (cytoplasm)
   Genes: Haemophilus_influenzae_477__.RAST.CDS.1177 and unknown gene

14. 3-oxoacyl-[acyl-carrier-protein] reductase (n-C18:0), EC 1.1.1.100
   3-Oxooctadecanoyl-[acyl-carrier protein] + H+ + NADPH ⇌ (R)-3-Hydroxyoctadecanoyl-[acyl-carrier protein] + NADP+  (cytoplasm)
   Genes: Haemophilus_influenzae_477__.RAST.CDS.1175

15. 3-hydroxyacyl-[acyl-carrier-protein] dehydratase (n-C18:0), EC 4.2.1.59
   (R)-3-Hydroxyoctadecanoyl-[acyl-carrier protein] → H2O + trans-octadec-2-enoyl-[acyl-carrier protein]  (cytoplasm)

16. enoyl-[acyl-carrier-protein] reductase (NADH) (n-C18:0), EC 1.3.1.9
   H+ + NADH + trans-octadec-2-enoyl-[acyl-carrier protein] → NAD+ + Octadecanoyl-ACP (n-C18:0ACP)  (cytoplasm)
   Genes: Haemophilus_influenzae_477__.RAST.CDS.6

17. 3-oxoacyl-[acyl-carrier-protein] synthase (n-C10:0), EC 2.3.1.41
   H+ + Malonyl-[acyl-carrier protein] + Octanoyl-ACP (n-C8:0ACP) → 3-Oxodecanoyl-[acyl-carrier protein] + acyl carrier protein + CO2  (cytoplasm)
   Genes: (unknown gene and Haemophilus_influenzae_477__.RAST.CDS.1177) or Haemophilus_influenzae_477__.RAST.CDS.122

18. 3-oxoacyl-[acyl-carrier-protein] reductase (n-C10:0), EC 1.1.1.100
   3-Oxodecanoyl-[acyl-carrier protein] + H+ + NADPH ⇌ (R)-3-Hydroxydecanoyl-[acyl-carrier protein] + NADP+  (cytoplasm)
   Genes: Haemophilus_influenzae_477__.RAST.CDS.1175

19. 3-hydroxyacyl-[acyl-carrier-protein] dehydratase (n-C10:0), EC 4.2.1.59
   (R)-3-Hydroxydecanoyl-[acyl-carrier protein] → H2O + trans-Dec-2-enoyl-[acyl-carrier protein]  (cytoplasm)

20. enoyl-[acyl-carrier-protein] reductase (NADH) (n-C10:0), EC 1.3.1.9
   H+ + NADH + trans-Dec-2-enoyl-[acyl-carrier protein] → Decanoyl-ACP (n-C10:0ACP) + NAD+  (cytoplasm)
   Genes: Haemophilus_influenzae_477__.RAST.CDS.6

21. 3-oxoacyl-[acyl-carrier-protein] synthase (n-C12:0), EC 2.3.1.41
   Decanoyl-ACP (n-C10:0ACP) + H+ + Malonyl-[acyl-carrier protein] → 3-Oxododecanoyl-[acyl-carrier protein] + acyl carrier protein + CO2  (cytoplasm)
   Genes: (Haemophilus_influenzae_477__.RAST.CDS.1177 and unknown gene) or Haemophilus_influenzae_477__.RAST.CDS.122

22. 3-oxoacyl-[acyl-carrier-protein] reductase (n-C12:0), EC 1.1.1.100
   3-Oxododecanoyl-[acyl-carrier protein] + H+ + NADPH ⇌ (R)-3-Hydroxydodecanoyl-[acyl-carrier protein] + NADP+  (cytoplasm)
   Genes: Haemophilus_influenzae_477__.RAST.CDS.1175

23. 3-hydroxyacyl-[acyl-carrier-protein] dehydratase (n-C12:0), EC 4.2.1.59
   (R)-3-Hydroxydodecanoyl-[acyl-carrier protein] → H2O + trans-Dodec-2-enoyl-[acyl-carrier protein]  (cytoplasm)

24. enoyl-[acyl-carrier-protein] reductase (NADH) (n-C12:0), EC 1.3.1.9
   H+ + NADH + trans-Dodec-2-enoyl-[acyl-carrier protein] → Dodecanoyl-ACP (n-C12:0ACP) + NAD+  (cytoplasm)
   Genes: Haemophilus_influenzae_477__.RAST.CDS.6

25. 10-methyl-dodecanoyl-ACPmalonyl-[acyl-carrier-protein] C-acyltransferase (decarboxylating), EC 2.3.1.41
   10-methyl-dodecanoyl-ACP + H+ + Malonyl-[acyl-carrier protein] → 12-methyl-3-oxo-tetra-decanoyl-ACP + acyl carrier protein + CO2  (cytoplasm)
   Genes: unknown gene and Haemophilus_influenzae_477__.RAST.CDS.1177

26. 12-methyl-3-oxo-tetra-decanoyl-ACPNADP+ oxidoreductase, EC 1.1.1.100
   12-methyl-3-oxo-tetra-decanoyl-ACP + H+ + NADPH ⇌ 12-methyl-3-hydroxy-tetra-decanoyl-ACP + NADP+  (cytoplasm)
   Genes: Haemophilus_influenzae_477__.RAST.CDS.1175

27. 12-methyl-3-hydroxy-tetra-decanoyl-ACP hydro-lyase, EC 4.2.1.59
   12-methyl-3-hydroxy-tetra-decanoyl-ACP → 12-methyl-trans-tetra-dec-2-enoyl-ACP + H2O  (cytoplasm)

28. 12-methyl-trans-tetra-dec-2-enoyl-ACPNAD+ oxidoreductase (A-specific), EC 1.3.1.9
   12-methyl-trans-tetra-dec-2-enoyl-ACP + H+ + NADH → 12-methyl-tetra-decanoyl-ACP + NAD+  (cytoplasm)
   Genes: Haemophilus_influenzae_477__.RAST.CDS.6

29. 12-methyl-tetra-decanoyl-ACPmalonyl-[acyl-carrier-protein] C-acyltransferase (decarboxylating), EC 2.3.1.41
   12-methyl-tetra-decanoyl-ACP + H+ + Malonyl-[acyl-carrier protein] → 14-methyl-3-oxo-hexa-decanoyl-ACP + acyl carrier protein + CO2  (cytoplasm)
   Genes: unknown gene and Haemophilus_influenzae_477__.RAST.CDS.1177

30. 14-methyl-3-oxo-hexa-decanoyl-ACPNADP+ oxidoreductase, EC 1.1.1.100
   14-methyl-3-oxo-hexa-decanoyl-ACP + H+ + NADPH ⇌ 14-methyl-3-hydroxy-hexa-decanoyl-ACP + NADP+  (cytoplasm)
   Genes: Haemophilus_influenzae_477__.RAST.CDS.1175

31. 14-methyl-3-hydroxy-hexa-decanoyl-ACP hydro-lyase, EC 4.2.1.59
   14-methyl-3-hydroxy-hexa-decanoyl-ACP → 14-methyl-trans-hexa-dec-2-enoyl-ACP + H2O  (cytoplasm)

32. 14-methyl-trans-hexa-dec-2-enoyl-ACPNAD+ oxidoreductase (A-specific), EC 1.3.1.9
   14-methyl-trans-hexa-dec-2-enoyl-ACP + H+ + NADH → 14-methyl-hexa-decanoyl-ACP + NAD+  (cytoplasm)
   Genes: Haemophilus_influenzae_477__.RAST.CDS.6

33. 11-methyl-dodecanoyl-ACPmalonyl-[acyl-carrier-protein] C-acyltransferase (decarboxylating), EC 2.3.1.41
   11-methyl-dodecanoyl-ACP + H+ + Malonyl-[acyl-carrier protein] → 13-methyl-3-oxo-tetra-decanoyl-ACP + acyl carrier protein + CO2  (cytoplasm)
   Genes: unknown gene and Haemophilus_influenzae_477__.RAST.CDS.1177

34. 13-methyl-3-oxo-tetra-decanoyl-ACPNADP+ oxidoreductase, EC 1.1.1.100
   13-methyl-3-oxo-tetra-decanoyl-ACP + H+ + NADPH ⇌ 13-methyl-3-hydroxy-tetra-decanoyl-ACP + NADP+  (cytoplasm)
   Genes: Haemophilus_influenzae_477__.RAST.CDS.1175

35. 13-methyl-3-hydroxy-tetra-decanoyl-ACP hydro-lyase, EC 4.2.1.59
   13-methyl-3-hydroxy-tetra-decanoyl-ACP → 13-methyl-trans-tetra-dec-2-enoyl-ACP + H2O  (cytoplasm)

36. 13-methyl-trans-tetra-dec-2-enoyl-ACPNAD+ oxidoreductase (A-specific), EC 1.3.1.9
   13-methyl-trans-tetra-dec-2-enoyl-ACP + H+ + NADH → 13-methyl-tetra-decanoyl-ACP + NAD+  (cytoplasm)
   Genes: Haemophilus_influenzae_477__.RAST.CDS.6

37. 13-methyl-tetra-decanoyl-ACPmalonyl-[acyl-carrier-protein] C-acyltransferase (decarboxylating), EC 2.3.1.41
   13-methyl-tetra-decanoyl-ACP + H+ + Malonyl-[acyl-carrier protein] → 15-methyl-3-oxo-hexa-decanoyl-ACP + acyl carrier protein + CO2  (cytoplasm)
   Genes: unknown gene and Haemophilus_influenzae_477__.RAST.CDS.1177

38. 15-methyl-3-oxo-hexa-decanoyl-ACPNADP+ oxidoreductase, EC 1.1.1.100
   15-methyl-3-oxo-hexa-decanoyl-ACP + H+ + NADPH ⇌ 15-methyl-3-hydroxy-hexa-decanoyl-ACP + NADP+  (cytoplasm)
   Genes: Haemophilus_influenzae_477__.RAST.CDS.1175

39. 15-methyl-3-hydroxy-hexa-decanoyl-ACP hydro-lyase, EC 4.2.1.59
   15-methyl-3-hydroxy-hexa-decanoyl-ACP → 15-methyl-trans-hexa-dec-2-enoyl-ACP + H2O  (cytoplasm)

40. 15-methyl-trans-hexa-dec-2-enoyl-ACPNAD+ oxidoreductase (A-specific), EC 1.3.1.9
   15-methyl-trans-hexa-dec-2-enoyl-ACP + H+ + NADH → 15-methyl-hexa-decanoyl-ACP + NAD+  (cytoplasm)
   Genes: Haemophilus_influenzae_477__.RAST.CDS.6

41. 12-methyl-tridecanoyl-ACPmalonyl-[acyl-carrier-protein] C-acyltransferase (decarboxylating), EC 2.3.1.41
   12-methyl-tridecanoyl-ACP + H+ + Malonyl-[acyl-carrier protein] → 14-methyl-3-oxo-pentadecanoyl-ACP + acyl carrier protein + CO2  (cytoplasm)
   Genes: Haemophilus_influenzae_477__.RAST.CDS.1177 and unknown gene

42. 14-methyl-3-oxo-pentadecanoyl-ACPNADP+ oxidoreductase, EC 1.1.1.100
   14-methyl-3-oxo-pentadecanoyl-ACP + H+ + NADPH ⇌ 14-methyl-3-hydroxy-pentadecanoyl-ACP + NADP+  (cytoplasm)
   Genes: Haemophilus_influenzae_477__.RAST.CDS.1175

43. 2-methylpropionyl-ACPmalonyl-[acyl-carrier-protein] C-acyltransferase (decarboxylating), EC 2.3.1.41
   2-methylpropionyl-ACP,isobutyryl-ACP + H+ + Malonyl-[acyl-carrier protein] → 4-methyl-3-oxo-pentanoyl-ACP + acyl carrier protein + CO2  (cytoplasm)
   Genes: unknown gene and Haemophilus_influenzae_477__.RAST.CDS.1177

44. 4-methyl-3-oxo-pentanoyl-ACPNADP+ oxidoreductase, EC 1.1.1.100
   4-methyl-3-oxo-pentanoyl-ACP + H+ + NADPH ⇌ 4-methyl-3-hydroxy-pentanoyl-ACP + NADP+  (cytoplasm)
   Genes: Haemophilus_influenzae_477__.RAST.CDS.1175

45. 3-methylbutanoyl-ACPmalonyl-[acyl-carrier-protein] C-acyltransferase (decarboxylating), EC 2.3.1.41
   3-methylbutanoyl-ACP,isovaleryl-ACP + H+ + Malonyl-[acyl-carrier protein] → 5-methyl-3-oxo-hexanoyl-ACP + acyl carrier protein + CO2  (cytoplasm)
   Genes: Haemophilus_influenzae_477__.RAST.CDS.1177 and unknown gene

46. 5-methyl-3-oxo-hexanoyl-ACPNADP+ oxidoreductase, EC 1.1.1.100
   5-methyl-3-oxo-hexanoyl-ACP + H+ + NADPH ⇌ 5-methyl-3-hydroxy-hexanoyl-ACP + NADP+  (cytoplasm)
   Genes: Haemophilus_influenzae_477__.RAST.CDS.1175

47. 5-methyl-3-hydroxy-hexanoyl-ACP hydro-lyase, EC 4.2.1.59
   5-methyl-3-hydroxy-hexanoyl-ACP → 5-methyl-trans-hex-2-enoyl-ACP + H2O  (cytoplasm)

48. 5-methyl-trans-hex-2-enoyl-ACPNAD+ oxidoreductase (A-specific), EC 1.3.1.9
   5-methyl-trans-hex-2-enoyl-ACP + H+ + NADH → 5-methyl-hexanoyl-ACP + NAD+  (cytoplasm)
   Genes: Haemophilus_influenzae_477__.RAST.CDS.6

49. 5-methyl-hexanoyl-ACPmalonyl-[acyl-carrier-protein] C-acyltransferase (decarboxylating), EC 2.3.1.41
   5-methyl-hexanoyl-ACP + H+ + Malonyl-[acyl-carrier protein] → 7-methyl-3-oxo-octanoyl-ACP + acyl carrier protein + CO2  (cytoplasm)
   Genes: Haemophilus_influenzae_477__.RAST.CDS.1177 and unknown gene

50. 7-methyl-3-oxo-octanoyl-ACPNADP+ oxidoreductase, EC 1.1.1.100
   7-methyl-3-oxo-octanoyl-ACP + H+ + NADPH ⇌ 7-methyl-3-hydroxy-octanoyl-ACP + NADP+  (cytoplasm)
   Genes: Haemophilus_influenzae_477__.RAST.CDS.1175

51. 7-methyl-3-hydroxy-octanoyl-ACP hydro-lyase, EC 4.2.1.59
   7-methyl-3-hydroxy-octanoyl-ACP → 7-methyl-trans-oct-2-enoyl-ACP + H2O  (cytoplasm)

52. 7-methyl-trans-oct-2-enoyl-ACPNAD+ oxidoreductase (A-specific), EC 1.3.1.9
   7-methyl-trans-oct-2-enoyl-ACP + H+ + NADH → 7-methyl-octanoyl-ACP + NAD+  (cytoplasm)
   Genes: Haemophilus_influenzae_477__.RAST.CDS.6

53. 7-methyl-octanoyl-ACPmalonyl-[acyl-carrier-protein] C-acyltransferase (decarboxylating), EC 2.3.1.41
   7-methyl-octanoyl-ACP + H+ + Malonyl-[acyl-carrier protein] → 9-methyl-3-oxo-decanoyl-ACP + acyl carrier protein + CO2  (cytoplasm)
   Genes: unknown gene and Haemophilus_influenzae_477__.RAST.CDS.1177

54. 9-methyl-3-oxo-decanoyl-ACPNADP+ oxidoreductase, EC 1.1.1.100
   9-methyl-3-oxo-decanoyl-ACP + H+ + NADPH ⇌ 9-methyl-3-hydroxy-decanoyl-ACP + NADP+  (cytoplasm)
   Genes: Haemophilus_influenzae_477__.RAST.CDS.1175

55. 9-methyl-3-hydroxy-decanoyl-ACP hydro-lyase, EC 4.2.1.59
   9-methyl-3-hydroxy-decanoyl-ACP → 9-methyl-trans-dec-2-enoyl-ACP + H2O  (cytoplasm)

56. 9-methyl-trans-dec-2-enoyl-ACPNAD+ oxidoreductase (A-specific), EC 1.3.1.9
   9-methyl-trans-dec-2-enoyl-ACP + H+ + NADH → 9-methyl-decanoyl-ACP + NAD+  (cytoplasm)
   Genes: Haemophilus_influenzae_477__.RAST.CDS.6

57. 9-methyl-decanoyl-ACPmalonyl-[acyl-carrier-protein] C-acyltransferase (decarboxylating), EC 2.3.1.41
   9-methyl-decanoyl-ACP + H+ + Malonyl-[acyl-carrier protein] → 11-methyl-3-oxo-dodecanoyl-ACP + acyl carrier protein + CO2  (cytoplasm)
   Genes: unknown gene and Haemophilus_influenzae_477__.RAST.CDS.1177

58. 11-methyl-3-oxo-dodecanoyl-ACPNADP+ oxidoreductase, EC 1.1.1.100
   11-methyl-3-oxo-dodecanoyl-ACP + H+ + NADPH ⇌ 11-methyl-3-hydroxy-dodecanoyl-ACP + NADP+  (cytoplasm)
   Genes: Haemophilus_influenzae_477__.RAST.CDS.1175

59. 11-methyl-3-hydroxy-dodecanoyl-ACP hydro-lyase, EC 4.2.1.59
   11-methyl-3-hydroxy-dodecanoyl-ACP → 11-methyl-trans-dodec-2-enoyl-ACP + H2O  (cytoplasm)

60. 11-methyl-trans-dodec-2-enoyl-ACPNAD+ oxidoreductase (A-specific), EC 1.3.1.9
   11-methyl-trans-dodec-2-enoyl-ACP + H+ + NADH → 11-methyl-dodecanoyl-ACP + NAD+  (cytoplasm)
   Genes: Haemophilus_influenzae_477__.RAST.CDS.6

61. 4-methyl-3-oxo-hexanoyl-ACPmalonyl-[acyl-carrier-protein] C-acyltransferase (decarboxylating), EC 2.3.1.41
   2-methylbutanoyl-ACP,2-methylbutyryl-ACP + H+ + Malonyl-[acyl-carrier protein] → 4-methyl-3-oxo-hexanoyl-ACP + acyl carrier protein + CO2  (cytoplasm)
   Genes: Haemophilus_influenzae_477__.RAST.CDS.1177 and unknown gene

62. 4-methyl-3-oxo-hexanoyl-ACPNADP+ oxidoreductase, EC 1.1.1.100
   4-methyl-3-oxo-hexanoyl-ACP + H+ + NADPH ⇌ 4-methyl-3-hydroxy-hexanoyl-ACP + NADP+  (cytoplasm)
   Genes: Haemophilus_influenzae_477__.RAST.CDS.1175

63. 4-methyl-3-hydroxy-hexanoyl-ACP hydro-lyase, EC 4.2.1.59
   4-methyl-3-hydroxy-hexanoyl-ACP → 4-methyl-trans-hex-2-enoyl-ACP + H2O  (cytoplasm)

64. 4-methyl-trans-hex-2-enoyl-ACPNAD+ oxidoreductase (A-specific), EC 1.3.1.9
   4-methyl-trans-hex-2-enoyl-ACP + H+ + NADH → 4-methyl-hexanoyl-ACP + NAD+  (cytoplasm)
   Genes: Haemophilus_influenzae_477__.RAST.CDS.6

65. 4-methyl-hexanoyl-ACPmalonyl-[acyl-carrier-protein] C-acyltransferase (decarboxylating), EC 2.3.1.41
   4-methyl-hexanoyl-ACP + H+ + Malonyl-[acyl-carrier protein] → 6-methyl-3-oxo-octanoyl-ACP + acyl carrier protein + CO2  (cytoplasm)
   Genes: Haemophilus_influenzae_477__.RAST.CDS.1177 and unknown gene

66. 6-methyl-3-oxo-octanoyl-ACPNADP+ oxidoreductase, EC 1.1.1.100
   6-methyl-3-oxo-octanoyl-ACP + H+ + NADPH ⇌ 6-methyl-3-hydroxy-octanoyl-ACP + NADP+  (cytoplasm)
   Genes: Haemophilus_influenzae_477__.RAST.CDS.1175

67. 6-methyl-3-hydroxy-octanoyl-ACP hydro-lyase, EC 4.2.1.59
   6-methyl-3-hydroxy-octanoyl-ACP → 6-methyl-trans-oct-2-enoyl-ACP + H2O  (cytoplasm)

68. 6-methyl-trans-oct-2-enoyl-ACPNAD+ oxidoreductase (A-specific), EC 1.3.1.9
   6-methyl-trans-oct-2-enoyl-ACP + H+ + NADH → 6-methyl-octanoyl-ACP + NAD+  (cytoplasm)
   Genes: Haemophilus_influenzae_477__.RAST.CDS.6

69. 6-methyl-octanoyl-ACPmalonyl-[acyl-carrier-protein] C-acyltransferase (decarboxylating), EC 2.3.1.41
   6-methyl-octanoyl-ACP + H+ + Malonyl-[acyl-carrier protein] → 8-methyl-3-oxo-decanoyl-ACP + acyl carrier protein + CO2  (cytoplasm)
   Genes: unknown gene and Haemophilus_influenzae_477__.RAST.CDS.1177

70. 8-methyl-3-oxo-decanoyl-ACPNADP+ oxidoreductase, EC 1.1.1.100
   8-methyl-3-oxo-decanoyl-ACP + H+ + NADPH ⇌ 8-methyl-3-hydroxy-decanoyl-ACP + NADP+  (cytoplasm)
   Genes: Haemophilus_influenzae_477__.RAST.CDS.1175

71. 8-methyl-3-hydroxy-decanoyl-ACP hydro-lyase, EC 4.2.1.59
   8-methyl-3-hydroxy-decanoyl-ACP → 8-methyl-trans-dec-2-enoyl-ACP + H2O  (cytoplasm)

72. 8-methyl-trans-dec-2-enoyl-ACPNAD+ oxidoreductase (A-specific), EC 1.3.1.9
   8-methyl-trans-dec-2-enoyl-ACP + H+ + NADH → 8-methyl-decanoyl-ACP + NAD+  (cytoplasm)
   Genes: Haemophilus_influenzae_477__.RAST.CDS.6

73. 8-methyl-decanoyl-ACPmalonyl-[acyl-carrier-protein] C-acyltransferase (decarboxylating), EC 2.3.1.41
   8-methyl-decanoyl-ACP + H+ + Malonyl-[acyl-carrier protein] → 10-methyl-3-oxo-dodecanoyl-ACP + acyl carrier protein + CO2  (cytoplasm)
   Genes: Haemophilus_influenzae_477__.RAST.CDS.1177 and unknown gene

74. 10-methyl-3-oxo-dodecanoyl-ACPNADP+ oxidoreductase, EC 1.1.1.100
   10-methyl-3-oxo-dodecanoyl-ACP + H+ + NADPH ⇌ 10-methyl-3-hydroxy-dodecanoyl-ACP + NADP+  (cytoplasm)
   Genes: Haemophilus_influenzae_477__.RAST.CDS.1175

75. 10-methyl-3-hydroxy-dodecanoyl-ACP hydro-lyase, EC 4.2.1.59
   10-methyl-3-hydroxy-dodecanoyl-ACP → 10-methyl-trans-dodec-2-enoyl-ACP + H2O  (cytoplasm)

76. 10-methyl-trans-dodec-2-enoyl-ACPNAD+ oxidoreductase (A-specific), EC 1.3.1.9
   10-methyl-trans-dodec-2-enoyl-ACP + H+ + NADH → 10-methyl-dodecanoyl-ACP + NAD+  (cytoplasm)
   Genes: Haemophilus_influenzae_477__.RAST.CDS.6

77. 4-methyl-pentanoyl-ACPmalonyl-[acyl-carrier-protein] C-acyltransferase (decarboxylating), EC 2.3.1.41
   4-methyl-pentanoyl-ACP + H+ + Malonyl-[acyl-carrier protein] → 6-methyl-3-oxo-heptanoyl-ACP + acyl carrier protein + CO2  (cytoplasm)
   Genes: unknown gene and Haemophilus_influenzae_477__.RAST.CDS.1177

78. 6-methyl-3-oxo-heptanoyl-ACPNADP+ oxidoreductase, EC 1.1.1.100
   6-methyl-3-oxo-heptanoyl-ACP + H+ + NADPH ⇌ 6-methyl-3-hydroxy-heptanoyl-ACP + NADP+  (cytoplasm)
   Genes: Haemophilus_influenzae_477__.RAST.CDS.1175

79. 3-oxoacyl-[acyl-carrier-protein] synthase (n-C6:0), EC 2.3.1.41
   Butyryl-ACP (n-C4:0ACP) + H+ + Malonyl-[acyl-carrier protein] → 3-Oxohexanoyl-[acyl-carrier protein] + acyl carrier protein + CO2  (cytoplasm)
   Genes: (Haemophilus_influenzae_477__.RAST.CDS.1177 and unknown gene) or Haemophilus_influenzae_477__.RAST.CDS.122

80. 3-oxoacyl-[acyl-carrier-protein] reductase (n-C6:0), EC 1.1.1.100
   3-Oxohexanoyl-[acyl-carrier protein] + H+ + NADPH ⇌ (R)-3-Hydroxyhexanoyl-[acyl-carrier protein] + NADP+  (cytoplasm)
   Genes: Haemophilus_influenzae_477__.RAST.CDS.1175

81. 3-hydroxyacyl-[acyl-carrier-protein] dehydratase (n-C6:0), EC 4.2.1.59
   (R)-3-Hydroxyhexanoyl-[acyl-carrier protein] → H2O + trans-Hex-2-enoyl-[acyl-carrier protein]  (cytoplasm)

82. enoyl-[acyl-carrier-protein] reductase (NADH) (n-C6:0), EC 1.3.1.9
   H+ + NADH + trans-Hex-2-enoyl-[acyl-carrier protein] → Hexanoyl-ACP (n-C6:0ACP) + NAD+  (cytoplasm)
   Genes: Haemophilus_influenzae_477__.RAST.CDS.6

83. 3-oxoacyl-[acyl-carrier-protein] synthase (n-C8:0), EC 2.3.1.41
   H+ + Hexanoyl-ACP (n-C6:0ACP) + Malonyl-[acyl-carrier protein] → 3-Oxooctanoyl-[acyl-carrier protein] + acyl carrier protein + CO2  (cytoplasm)
   Genes: (Haemophilus_influenzae_477__.RAST.CDS.1177 and unknown gene) or Haemophilus_influenzae_477__.RAST.CDS.122

84. 3-oxoacyl-[acyl-carrier-protein] reductase (n-C8:0), EC 1.1.1.100
   3-Oxooctanoyl-[acyl-carrier protein] + H+ + NADPH ⇌ (R)-3-Hydroxyoctanoyl-[acyl-carrier protein] + NADP+  (cytoplasm)
   Genes: Haemophilus_influenzae_477__.RAST.CDS.1175

85. 3-hydroxyacyl-[acyl-carrier-protein] dehydratase (n-C8:0), EC 4.2.1.59
   (R)-3-Hydroxyoctanoyl-[acyl-carrier protein] → H2O + trans-Oct-2-enoyl-[acyl-carrier protein]  (cytoplasm)

86. enoyl-[acyl-carrier-protein] reductase (NADH) (n-C8:0), EC 1.3.1.9
   H+ + NADH + trans-Oct-2-enoyl-[acyl-carrier protein] → NAD+ + Octanoyl-ACP (n-C8:0ACP)  (cytoplasm)
   Genes: Haemophilus_influenzae_477__.RAST.CDS.6

87. 6-methyl-heptanoyl-ACPmalonyl-[acyl-carrier-protein] C-acyltransferase (decarboxylating), EC 2.3.1.41
   6-methyl-heptanoyl-ACP + H+ + Malonyl-[acyl-carrier protein] → 8-methyl-3-oxo-nonanoyl-ACP + acyl carrier protein + CO2  (cytoplasm)
   Genes: unknown gene and Haemophilus_influenzae_477__.RAST.CDS.1177

88. 8-methyl-3-oxo-nonanoyl-ACPNADP+ oxidoreductase, EC 1.1.1.100
   8-methyl-3-oxo-nonanoyl-ACP + H+ + NADPH ⇌ 8-methyl-3-hydroxy-nonanoyl-ACP + NADP+  (cytoplasm)
   Genes: Haemophilus_influenzae_477__.RAST.CDS.1175

89. 8-methyl-nonanoyl-ACPmalonyl-[acyl-carrier-protein] C-acyltransferase (decarboxylating), EC 2.3.1.41
   8-methyl-nonanoyl-ACP + H+ + Malonyl-[acyl-carrier protein] → 10-methyl-3-oxo-undecanoyl-ACP + acyl carrier protein + CO2  (cytoplasm)
   Genes: Haemophilus_influenzae_477__.RAST.CDS.1177 and unknown gene

90. 10-methyl-3-oxo-undecanoyl-ACPNADP+ oxidoreductase, EC 1.1.1.100
   10-methyl-3-oxo-undecanoyl-ACP + H+ + NADPH ⇌ 10-methyl-3-hydroxy-undecanoyl-ACP + NADP+  (cytoplasm)
   Genes: Haemophilus_influenzae_477__.RAST.CDS.1175

91. beta-ketoacyl-ACP synthase, EC 2.3.1.41
   Acetyl-ACP + H+ + Malonyl-[acyl-carrier protein] → acyl carrier protein + Acetoacetyl-ACP + CO2  (cytoplasm)
   Genes: (unknown gene and Haemophilus_influenzae_477__.RAST.CDS.1177) or Haemophilus_influenzae_477__.RAST.CDS.122

92. 3-oxoacyl-[acyl-carrier-protein] reductase (n-C4:0), EC 1.1.1.100
   Acetoacetyl-ACP + H+ + NADPH ⇌ (3R)-3-Hydroxyacyl-[acyl-carrier protein] + NADP+  (cytoplasm)
   Genes: Haemophilus_influenzae_477__.RAST.CDS.1175

93. 3-hydroxyacyl-[acyl-carrier-protein] dehydratase (n-C4:0), EC 4.2.1.59
   (3R)-3-Hydroxyacyl-[acyl-carrier protein] → But-2-enoyl-[acyl-carrier protein] + H2O  (cytoplasm)

94. enoyl-[acyl-carrier-protein] reductase (NADH) (n-C4:0), EC 1.3.1.9
   But-2-enoyl-[acyl-carrier protein] + H+ + NADH → Butyryl-ACP (n-C4:0ACP) + NAD+  (cytoplasm)
   Genes: Haemophilus_influenzae_477__.RAST.CDS.6

95. 12-methyl-trans-tridec-2-enoyl-ACPNAD+ oxidoreductase (A-specific), EC 1.3.1.9
   12-methyl-trans-tridec-2-enoyl-ACP + H+ + NADH → 12-methyl-tridecanoyl-ACP + NAD+  (cytoplasm)
   Genes: Haemophilus_influenzae_477__.RAST.CDS.6

96. 14-methyl-trans-pentadec-2-enoyl-ACPNAD+ oxidoreductase (A-specific), EC 1.3.1.9
   14-methyl-trans-pentadec-2-enoyl-ACP + H+ + NADH → 14-methyl-pentadecanoyl-ACP + NAD+  (cytoplasm)
   Genes: Haemophilus_influenzae_477__.RAST.CDS.6

97. 4-methyl-trans-pent-2-enoyl-ACPNAD+ oxidoreductase (A-specific), EC 1.3.1.9
   4-methyl-trans-pent-2-enoyl-ACP + H+ + NADH → 4-methyl-pentanoyl-ACP + NAD+  (cytoplasm)
   Genes: Haemophilus_influenzae_477__.RAST.CDS.6

98. 6-methyl-trans-hept-2-enoyl-ACPNAD+ oxidoreductase (A-specific), EC 1.3.1.9
   6-methyl-trans-hept-2-enoyl-ACP + H+ + NADH → 6-methyl-heptanoyl-ACP + NAD+  (cytoplasm)
   Genes: Haemophilus_influenzae_477__.RAST.CDS.6

99. 8-methyl-trans-non-2-enoyl-ACPNAD+ oxidoreductase (A-specific), EC 1.3.1.9
   8-methyl-trans-non-2-enoyl-ACP + H+ + NADH → 8-methyl-nonanoyl-ACP + NAD+  (cytoplasm)
   Genes: Haemophilus_influenzae_477__.RAST.CDS.6

100. Fatty-Acid- Coenzyme A Ligase (Tetradecanoate), EC 6.2.1.3
   ATP + CoA + tetradecanoate (n-C14:0) → AMP + Diphosphate + Tetradecanoyl-CoA (n-C14:0CoA)  (cytoplasm)
   Genes: Haemophilus_influenzae_477__.RAST.CDS.1487 or Haemophilus_influenzae_477__.RAST.CDS.1030

101. C160 Fatty Acid Activation, EC 6.2.1.3
   ATP + CoA + Hexadecanoate (n-C16:0) → AMP + Palmitoyl-CoA (n-C16:0CoA) + Diphosphate  (cytoplasm)
   Genes: Haemophilus_influenzae_477__.RAST.CDS.1030 or Haemophilus_influenzae_477__.RAST.CDS.1487

102. Fatty-Acid- Coenzyme A Ligase (Hexadecenoate)
   ATP + CoA + Hexadecenoate (n-C16:1) ⇌ AMP + Hexadecenoyl-CoA (n-C16:1CoA) + Diphosphate  (cytoplasm)
   Genes: Haemophilus_influenzae_477__.RAST.CDS.1030 or Haemophilus_influenzae_477__.RAST.CDS.1487

103. C180 Fatty Acid Activation, EC 6.2.1.3
   ATP + CoA + octadecanoate (n-C18:0) → AMP + Diphosphate + Stearoyl-CoA (n-C18:0CoA)  (cytoplasm)
   Genes: Haemophilus_influenzae_477__.RAST.CDS.1487 or Haemophilus_influenzae_477__.RAST.CDS.1030

104. C181 Fatty Acid Activation, EC 6.2.1.3
   ATP + CoA + octadecenoate (n-C18:1) → AMP + Octadecenoyl-CoA (n-C18:1CoA) + Diphosphate  (cytoplasm)
   Genes: Haemophilus_influenzae_477__.RAST.CDS.1487 or Haemophilus_influenzae_477__.RAST.CDS.1030

105. fatty-acid--CoA ligase (ANTEISO15), EC 6.2.1.3
   ATP + CoA + Fatty acid (Anteiso-C15:0) ⇌ fa4coa,Anteiso-C15:0 CoA Anteisopentadecanoyl-CoA + AMP + Diphosphate  (cytoplasm)
   Genes: Haemophilus_influenzae_477__.RAST.CDS.1487 or Haemophilus_influenzae_477__.RAST.CDS.1030

106. fatty-acid--CoA ligase (ANTEISO17), EC 6.2.1.3
   ATP + CoA + Fatty acid (Anteiso-C17:0) ⇌ fa12coa,Anteiso-C17:0 CoA Anteisoheptadecanoyl-CoA + AMP + Diphosphate  (cytoplasm)
   Genes: Haemophilus_influenzae_477__.RAST.CDS.1030 or Haemophilus_influenzae_477__.RAST.CDS.1487

107. fatty-acid--CoA ligase (ISO14), EC 6.2.1.3
   ATP + CoA + Fatty acid (Iso-C14:0) ⇌ AMP + fa1coa,Iso-C14:0 CoA Isotetradecanoyl-CoA + Diphosphate  (cytoplasm)
   Genes: Haemophilus_influenzae_477__.RAST.CDS.1030 or Haemophilus_influenzae_477__.RAST.CDS.1487

108. fatty-acid--CoA ligase (ISO15), EC 6.2.1.3
   ATP + CoA + Fatty acid (Iso-C15:0) ⇌ AMP + fa3coa,Iso-C15:0 CoA Isopentadecanoyl-CoA + Diphosphate  (cytoplasm)
   Genes: Haemophilus_influenzae_477__.RAST.CDS.1030 or Haemophilus_influenzae_477__.RAST.CDS.1487

109. fatty-acid--CoA ligase (ISO16), EC 6.2.1.3
   ATP + CoA + Fatty acid (iso-C16:0) ⇌ AMP + fa6coa,Iso-C16:0 CoA Isohexadecanoyl-CoA + Diphosphate  (cytoplasm)
   Genes: Haemophilus_influenzae_477__.RAST.CDS.1487 or Haemophilus_influenzae_477__.RAST.CDS.1030

110. fatty-acid--CoA ligase (ISO17), EC 6.2.1.3
   ATP + CoA + Fatty acid (Iso-C17:0) ⇌ AMP + fa11coa, Iso-C17:0 CoA Isoheptadecanoyl-CoA + Diphosphate  (cytoplasm)
   Genes: Haemophilus_influenzae_477__.RAST.CDS.1030 or Haemophilus_influenzae_477__.RAST.CDS.1487

Genes: Haemophilus_influenzae_477__.RAST.CDS.1175, Haemophilus_influenzae_477__.RAST.CDS.1177, Haemophilus_influenzae_477__.RAST.CDS.122, Haemophilus_influenzae_477__.RAST.CDS.6, Haemophilus_influenzae_477__.RAST.CDS.1487, Haemophilus_influenzae_477__.RAST.CDS.1030

Subsystem: Fatty acid synthesis